A KEGG organism pathway
Organism: Bordetella bronchiseptica S798 (Prokaryotes > Bacteria > Betaproteobacteria > Bordetella)
Projected from a reference pathway through KEGG orthologs, so not all of it need apply to this organism.

[Reaction sequence 1]
1) Phosphoenolpyruvate + D-Erythrose 4-phosphate => 2-Dehydro-3-deoxy-D-arabino-heptonate 7-phosphate. Phosphoenolpyruvate + D-Erythrose 4-phosphate + H2O <=> 2-Dehydro-3-deoxy-D-arabino-heptonate 7-phosphate + Orthophosphate (R01826, EC 2.5.1.54). Catalysed by 3-deoxy-7-phosphoheptulonate synthase: aroG (BBS798_1836), aroG (BBS798_2261).
2) 2-Dehydro-3-deoxy-D-arabino-heptonate 7-phosphate => 3-Dehydroquinate. 2-Dehydro-3-deoxy-D-arabino-heptonate 7-phosphate <=> 3-Dehydroquinate + Orthophosphate (R03083, EC 4.2.3.4). Catalysed by 3-dehydroquinate synthase: aroB (BBS798_0072).
3) 3-Dehydroquinate <=> 3-Dehydroshikimate. 3-Dehydroquinate <=> 3-Dehydroshikimate + H2O (R03084, EC 4.2.1.10). Catalysed by 3-dehydroquinate dehydratase II: aroQ (BBS798_4168).
4) 3-Dehydroshikimate <=> Shikimate. Shikimate + NADP+ <=> 3-Dehydroshikimate + NADPH + H+ (R02413, EC 1.1.1.25). Catalysed by shikimate dehydrogenase: aroE (BBS798_4174).
5) Shikimate => Shikimate 3-phosphate. ATP + Shikimate <=> ADP + Shikimate 3-phosphate (R02412, EC 2.7.1.71). Catalysed by shikimate kinase: aroK (BBS798_0071).
6) Shikimate 3-phosphate <=> 5-O-(1-Carboxyvinyl)-3-phosphoshikimate. Phosphoenolpyruvate + Shikimate 3-phosphate <=> Orthophosphate + 5-O-(1-Carboxyvinyl)-3-phosphoshikimate (R03460, EC 2.5.1.19). Catalysed by 3-phosphoshikimate 1-carboxyvinyltransferase: aroA (BBS798_3301).
7) 5-O-(1-Carboxyvinyl)-3-phosphoshikimate => Chorismate. 5-O-(1-Carboxyvinyl)-3-phosphoshikimate <=> Chorismate + Orthophosphate (R01714, EC 4.2.3.5). Catalysed by chorismate synthase: aroC (BBS798_2010).

[Reaction sequence 2]
1) Chorismate => Anthranilate. Chorismate + Ammonia <=> Anthranilate + Pyruvate + H2O (R00985, EC 4.1.3.27). Catalysed by anthranilate synthase component I: trpE (BBS798_4402); anthranilate synthase component II: trpG (BBS798_4403). Alternatively: Chorismate + L-Glutamine <=> Anthranilate + Pyruvate + L-Glutamate (R00986, EC 4.1.3.27). Catalysed by anthranilate synthase component I: trpE; anthranilate synthase component II: trpG.
2) Anthranilate <=> N-(5-Phospho-D-ribosyl)anthranilate. N-(5-Phospho-D-ribosyl)anthranilate + Diphosphate <=> Anthranilate + 5-Phospho-alpha-D-ribose 1-diphosphate (R01073, EC 2.4.2.18). Catalysed by anthranilate phosphoribosyltransferase: trpD (BBS798_4404).
3) N-(5-Phospho-D-ribosyl)anthranilate <=> 1-(2-Carboxyphenylamino)-1-deoxy-D-ribulose 5-phosphate (R03509, EC 5.3.1.24). Catalysed by phosphoribosylanthranilate isomerase: trpF (BBS798_2038).
4) 1-(2-Carboxyphenylamino)-1-deoxy-D-ribulose 5-phosphate <=> Indoleglycerol phosphate. 1-(2-Carboxyphenylamino)-1-deoxy-D-ribulose 5-phosphate <=> Indoleglycerol phosphate + CO2 + H2O (R03508, EC 4.1.1.48). Catalysed by indole-3-glycerol phosphate synthase: trpC (BBS798_4405).
5) Indoleglycerol phosphate <=> L-Tryptophan. L-Serine + Indoleglycerol phosphate <=> L-Tryptophan + D-Glyceraldehyde 3-phosphate + H2O (R02722, EC 4.2.1.20). Catalysed by tryptophan synthase alpha chain: trpA (BBS798_3553); tryptophan synthase beta chain: trpB (BBS798_3554).

[Reaction sequence 3]
1) Chorismate <=> Prephenate (R01715, EC 5.4.99.5). Catalysed by chorismate mutase / prephenate dehydratase: pheA (BBS798_3303).
2) Prephenate => Phenylpyruvate. Prephenate <=> Phenylpyruvate + H2O + CO2 (R01373, EC 4.2.1.51). Catalysed by chorismate mutase / prephenate dehydratase: pheA.
3) Phenylpyruvate <=> L-Phenylalanine. L-Phenylalanine + 2-Oxoglutarate <=> Phenylpyruvate + L-Glutamate (R00694, EC 2.6.1.1, 2.6.1.57, 2.6.1.9). Catalysed by aspartate aminotransferase: aatB (BBS798_0665), aatB (BBS798_1015), aspC (BBS798_3138), BBS798_3401, aatA (BBS798_4499); histidinol-phosphate aminotransferase: hisC (BBS798_3003), hisC (BBS798_4631); aromatic-amino-acid transaminase: tyrB (BBS798_1143), tyrB (BBS798_2111).

[Reaction sequence 4]
1) Chorismate <=> Prephenate. Reaction R01715 (pheA), as in step 1 of reaction sequence 3.
2) Prephenate <=> 3-(4-Hydroxyphenyl)pyruvate. Prephenate + NAD+ <=> 3-(4-Hydroxyphenyl)pyruvate + CO2 + NADH + H+ (R01728, EC 1.3.1.12). Catalysed by prephenate dehydrogenase: tyrA (BBS798_3302).
3) 3-(4-Hydroxyphenyl)pyruvate <=> L-Tyrosine. L-Tyrosine + 2-Oxoglutarate <=> 3-(4-Hydroxyphenyl)pyruvate + L-Glutamate (R00734, EC 2.6.1.1, 2.6.1.57, 2.6.1.9). Catalysed by aspartate aminotransferase: aatB, aspC, BBS798_3401, aatA; histidinol-phosphate aminotransferase: hisC; aromatic-amino-acid transaminase: tyrB.

[Further reactions]
* Prephenate => L-Arogenate. Oxaloacetate + L-Arogenate <=> L-Aspartate + Prephenate (R01731, EC 2.6.1.57). Catalysed by aromatic-amino-acid transaminase: tyrB.
* L-Arogenate => L-Phenylalanine. L-Arogenate <=> L-Phenylalanine + H2O + CO2 (R00691, EC 4.2.1.51). Catalysed by chorismate mutase / prephenate dehydratase: pheA.
* Indoleglycerol phosphate <=> Indole. Indoleglycerol phosphate <=> Indole + D-Glyceraldehyde 3-phosphate (R02340, EC 4.2.1.20). Catalysed by tryptophan synthase alpha chain: trpA; tryptophan synthase beta chain: trpB.
* Indole => L-Tryptophan. L-Serine + Indole <=> L-Tryptophan + H2O (R00674, EC 4.2.1.20). Catalysed by tryptophan synthase alpha chain: trpA; tryptophan synthase beta chain: trpB.

This pathway is Phenylalanine, tyrosine and tryptophan biosynthesis - Bordetella bronchiseptica S798.
KEGG pathway bbx00400
Class: Metabolism > Amino acid metabolism

[Modules complete in this genome]
* Shikimate pathway, phosphoenolpyruvate + erythrose-4P => chorismate (M00022)
* Tryptophan biosynthesis, chorismate => tryptophan (M00023)
* Phenylalanine biosynthesis, chorismate => phenylpyruvate => phenylalanine (M00024)
* Tyrosine biosynthesis, chorismate => HPP => tyrosine (M00025)
